Organism: Sphingomonas suaedae. Proteins placed by automatic annotation (unreviewed entries).

Sub-pathway: FMN from riboflavin (ATP route)
Step 1 of 1: riboflavin kinase (EC 2.7.1.26); FAD synthase (EC 2.7.7.2). Genes: FPZ54_18120 (A0A518RJV9)
  riboflavin + ATP = FMN + ADP + H(+) [RHEA:14357]
  FMN + ATP + H(+) = FAD + diphosphate [RHEA:17237]

Pathway: FMN biosynthesis (cofactor biosynthesis) in Sphingomonas suaedae.
